Carbohydrate-active enzymes of one genome, by CAZy family (locus or protein name [GenBank protein]).
Glycoside Hydrolases (GH) in 129 proteins; GlycosylTransferases (GT) in 104 proteins; Polysaccharide Lyases (PL) in 1 proteins; Carbohydrate Esterases (CE) in 9 proteins; Carbohydrate-Binding Modules (CBM) in 33 proteins

GH1 (3): HU175_03835 [QKZ11805.1]; HU175_21890 [QKZ15127.1]; HU175_18305 [QKZ14471.1]
GH2 (5): HU175_15320 [QKZ13924.1]; HU175_15160 [QKZ13899.1]; HU175_05655 [QKZ12140.1]; HU175_16940 [QKZ14222.1]; HU175_19735 [QKZ15827.1]
GH3 (4): HU175_00350 [QKZ11172.1]; HU175_04305 [QKZ11893.1]; HU175_20580 [QKZ14890.1]; HU175_09500 [QKZ15710.1]
GH5 (3): HU175_06315 [QKZ12260.1]; HU175_04395 [QKZ11910.1]; HU175_19110 [QKZ14620.1]
GH8 (1): HU175_16585 [QKZ15784.1]
GH9 (2): HU175_00130 [QKZ11129.1]; HU175_19905 [QKZ14765.1]
GH10 (2): HU175_16555 [QKZ14151.1]; HU175_16570 [QKZ14154.1]
GH13 (9): HU175_00455 (TreY) [QKZ11190.1]; HU175_05000 (TreS) [QKZ12019.1]; HU175_11450 [QKZ13214.1]; HU175_09925 [QKZ12930.1]; HU175_10405 [QKZ13020.1]; HU175_11455 [QKZ13215.1]; HU175_00125 [QKZ11128.1]; HU175_09920 [QKZ15715.1]; HU175_22380 [QKZ15221.1]
GH15 (1): HU175_22635 [QKZ15268.1]
GH16 (2): HU175_13045 [QKZ13510.1]; HU175_13680 [QKZ13625.1]
GH18 (2): HU175_05590 [QKZ12128.1]; HU175_20665 [QKZ14907.1]
GH20 (6): HU175_05595 [QKZ12129.1]; HU175_11805 [QKZ13281.1]; HU175_08375 [QKZ12647.1]; HU175_12940 [QKZ13490.1]; HU175_13210 [QKZ13539.1]; HU175_09070 [QKZ12773.1]
GH23 (4): HU175_06785 [QKZ12346.1]; HU175_06780 [QKZ12345.1]; HU175_16370 [QKZ15781.1]; HU175_06775 [QKZ15686.1]
GH23+CBM50+CBM50 (1): HU175_00200 [QKZ11143.1]
GH23+CBM50+CBM50+CBM50 (1): HU175_03910 [QKZ11820.1]
GH23+CBM50+CBM50+CBM50+CBM50 (1): HU175_17730 [QKZ14368.1]
GH25 (1): HU175_17090 [QKZ14250.1]
GH29 (8): HU175_05640 [QKZ12137.1]; HU175_14880 [QKZ13846.1]; HU175_03585 (fragment) [QKZ11757.1]; HU175_12935 [QKZ13489.1]; HU175_06890 [QKZ15689.1]; HU175_19510 [QKZ14696.1]; HU175_16615 [QKZ14161.1]; HU175_18920 [QKZ14584.1]
GH29+CBM32+CBM32 (1): HU175_16695 [QKZ14175.1]
GH30 (2): HU175_14225 [QKZ13726.1]; HU175_00560 [QKZ11209.1]
GH32 (2): HU175_11245 [QKZ13179.1]; HU175_17945 [QKZ14407.1]
GH36 (1): HU175_13975 [QKZ13680.1]
GH37 (3): HU175_15200 (TreF) [QKZ13906.1]; HU175_15260 (TreA) [QKZ13917.1]; HU175_05005 (TreF) [QKZ12020.1]
GH43 (7): HU175_06055 [QKZ12210.1]; HU175_14105 [QKZ13704.1]; HU175_13040 [QKZ13509.1]; HU175_07685 [QKZ12516.1]; HU175_16550 [QKZ14150.1]; HU175_01795 [QKZ15626.1]; HU175_24145 [QKZ15542.1]
GH43+CBM91 (3): HU175_16640 [QKZ14165.1]; HU175_21105 [QKZ14983.1]; HU175_16620 [QKZ15786.1]
GH51 (1): HU175_16675 [QKZ14171.1]
GH65 (1): HU175_12385 [QKZ13387.1]
GH67 (1): HU175_16540 [QKZ14148.1]
GH76 (3): HU175_08425 [QKZ12656.1]; HU175_08415 [QKZ12654.1]; HU175_19855 [QKZ14755.1]
GH77 (2): HU175_03680 (MalQ) [QKZ11776.1]; HU175_13905 (fragment) [QKZ13666.1]
GH78 (2): HU175_13025 [QKZ13506.1]; HU175_11775 [QKZ13275.1]
GH79 (1): HU175_17000 [QKZ14233.1]
GH92 (4): HU175_08420 [QKZ12655.1]; HU175_10075 [QKZ12960.1]; HU175_05650 [QKZ12139.1]; HU175_05635 [QKZ15671.1]
GH95 (2): HU175_12305 [QKZ13372.1]; HU175_16650 [QKZ14167.1]
GH97 (1): HU175_16625 [QKZ14162.1]
GH105 (5): HU175_13005 [QKZ13503.1]; HU175_12795 [QKZ13463.1]; HU175_10995 [QKZ13129.1]; HU175_13035 [QKZ13508.1]; HU175_17705 [QKZ14363.1]
GH106 (1): HU175_17710 [QKZ14364.1]
GH109 (1): HU175_11135 [QKZ13157.1]
GH115 (1): HU175_16535 [QKZ14147.1]
GH125 (1): HU175_12875 [QKZ15745.1]
GH130 (3): HU175_18010 [QKZ14419.1]; HU175_23405 [QKZ15404.1]; HU175_19240 [QKZ14644.1]
GH140 (1): HU175_10265 [QKZ12996.1]
GH142 (1): HU175_17500 [QKZ15797.1]
GH143 (1): HU175_05645 [QKZ12138.1]
GH144 (1): HU175_07520 [QKZ12485.1]
GH146 (1): HU175_16635 [QKZ14164.1]
GH154 (1): HU175_13030 [QKZ13507.1]
GH158 (1): HU175_12495 [QKZ13408.1]
GH171 (2): HU175_09370 [QKZ12828.1]; HU175_18525 [QKZ14512.1]
GH172 (1): HU175_15210 [QKZ13908.1]
GH177 (1): HU175_04085 [QKZ11853.1]
GHnc (5): HU175_12470 [QKZ13403.1]; HU175_05565 [QKZ12123.1]; HU175_10030 [QKZ12951.1]; HU175_15150 [QKZ13897.1]; HU175_05905 [QKZ12184.1]
GT1 (1): HU175_01980 [QKZ11468.1]
GT2 (43): HU175_01430 [QKZ11368.1]; HU175_15575 [QKZ13971.1]; HU175_01475 [QKZ11377.1]; HU175_13730 [QKZ13635.1]; HU175_04250 [QKZ11884.1]; HU175_04520 [QKZ11934.1]; HU175_02390 [QKZ11542.1]; HU175_04555 [QKZ11940.1]; HU175_12420 [QKZ13394.1]; HU175_04535 (fragment) [QKZ11937.1]; HU175_01545 [QKZ11389.1]; HU175_04095 [QKZ11855.1]; HU175_12565 [QKZ13422.1]; HU175_01525 [QKZ11385.1]; HU175_15430 [QKZ13944.1]; HU175_02375 [QKZ11539.1]; HU175_06220 [QKZ12242.1]; HU175_04255 [QKZ11885.1]; HU175_02380 [QKZ11540.1]; HU175_04530 [QKZ11936.1]; HU175_12445 [QKZ13398.1]; HU175_13755 [QKZ13640.1]; HU175_13720 [QKZ13633.1]; HU175_18685 [QKZ14540.1]; HU175_18275 [QKZ14466.1]; HU175_18180 [QKZ15807.1]; HU175_18995 [QKZ14599.1]; HU175_22420 [QKZ15228.1]; HU175_21690 [QKZ15089.1]; HU175_22400 [QKZ15225.1]; HU175_20255 [QKZ14831.1]; HU175_18695 [QKZ14542.1]; HU175_20250 [QKZ14830.1]; HU175_19205 [QKZ14638.1]; HU175_13770 [QKZ15754.1]; HU175_18360 [QKZ14482.1]; HU175_23465 [QKZ15415.1]; HU175_18190 [QKZ14451.1]; HU175_23785 [QKZ15474.1]; HU175_18195 [QKZ14452.1]; HU175_23545 [QKZ15429.1]; HU175_24080 [QKZ15530.1]; HU175_13165 [QKZ15748.1]
GT2+GH26 (1): HU175_12500 [QKZ13409.1]
GT3 (1): HU175_01930 [QKZ11459.1]
GT4 (32): HU175_06525 (BshA) [QKZ12298.1]; HU175_07015 [QKZ12387.1]; HU175_04565 [QKZ11942.1]; HU175_04515 [QKZ11933.1]; HU175_13740 [QKZ13637.1]; HU175_13795 [QKZ13646.1]; HU175_01520 [QKZ11384.1]; HU175_08955 [QKZ12750.1]; HU175_00700 [QKZ11232.1]; HU175_08535 [QKZ12676.1]; HU175_13745 [QKZ13638.1]; HU175_08530 [QKZ12675.1]; HU175_12435 [QKZ13396.1]; HU175_13760 [QKZ13641.1]; HU175_01535 [QKZ11387.1]; HU175_04480 [QKZ11926.1]; HU175_08555 [QKZ12680.1]; HU175_01540 [QKZ11388.1]; HU175_06225 [QKZ12243.1]; HU175_20225 (fragment) [QKZ14825.1]; HU175_20940 [QKZ14953.1]; HU175_23560 [QKZ15431.1]; HU175_19060 [QKZ14610.1]; HU175_20945 [QKZ14954.1]; HU175_20935 [QKZ14952.1]; HU175_23570 [QKZ15433.1]; HU175_23555 [QKZ15430.1]; HU175_18015 [QKZ14420.1]; HU175_20245 [QKZ14829.1]; HU175_23540 [QKZ15428.1]; HU175_04570 [QKZ15658.1]; HU175_20230 [QKZ14826.1]
GT5 (1): HU175_05720 (fragment) [QKZ12152.1]
GT9 (3): HU175_13780 [QKZ13644.1]; HU175_06500 [QKZ12293.1]; HU175_23535 [QKZ15427.1]
GT11 (1): HU175_12450 [QKZ13399.1]
GT19 (1): HU175_22835 (LpxB) [QKZ15303.1]
GT20 (1): HU175_04995 [QKZ12018.1]
GT26 (1): HU175_01515 [QKZ11383.1]
GT28 (1): HU175_05295 (MurG) [QKZ12076.1]
GT30 (1): HU175_05420 [QKZ12096.1]
GT51 (4): HU175_12000 (MtgA) [QKZ13314.1]; HU175_07695 [QKZ12518.1]; HU175_07325 [QKZ12447.1]; HU175_16520 [QKZ14144.1]
GT105 (1): HU175_06655 [QKZ12323.1]
GT119 (2): HU175_07385 [QKZ12459.1]; HU175_05290 [QKZ12075.1]
GTnc (9): HU175_13855 [QKZ13658.1]; HU175_06255 (PseG) [QKZ12249.1]; HU175_08495 [QKZ12669.1]; HU175_13785 [QKZ13645.1]; HU175_01565 (fragment) [QKZ11393.1]; HU175_13765 [QKZ13642.1]; HU175_12425 [QKZ15740.1]; HU175_23565 [QKZ15432.1]; HU175_24410 [QKZ15587.1]
PL12 (1): HU175_08550 [QKZ12679.1]
CE4 (1): HU175_18690 [QKZ14541.1]
CE6 (1): HU175_16610 [QKZ15785.1]
CE9 (2): HU175_11790 (NagA) [QKZ13278.1]; HU175_18140 (NagA) [QKZ14443.1]
CE11 (1): HU175_08785 [QKZ12723.1]
CE14 (1): HU175_22440 (Bshb1) [QKZ15232.1]
CE15 (1): HU175_16565 [QKZ14153.1]
CE20 (2): HU175_19730 [QKZ14734.1]; HU175_16560 [QKZ14152.1]
CBM3 (3): HU175_08855 (fragment) [QKZ12734.1]; HU175_08860 (fragment) [QKZ12735.1]; HU175_19760 (fragment) [QKZ14737.1]
CBM3+CBM3 (6): HU175_07745 [QKZ12527.1]; HU175_08385 [QKZ12649.1]; HU175_08040 [QKZ12583.1]; HU175_07770 [QKZ12532.1]; HU175_13360 [QKZ13568.1]; HU175_19765 (fragment) [QKZ14738.1]
CBM6 (4): HU175_19705 [QKZ14729.1]; HU175_21540 [QKZ15062.1]; HU175_19865 [QKZ14757.1]; HU175_22800 [QKZ15297.1]
CBM6+CBM6+CBM6+CBM6 (1): HU175_17960 [QKZ14410.1]
CBM48+GH13 (4): HU175_10400 (TreZ) [QKZ13019.1]; HU175_00460 (TreZ) [QKZ11191.1]; HU175_19285 (GlgX) [QKZ14653.1]; HU175_22955 (GlgB) [QKZ15325.1]
CBM50 (3): HU175_05125 [QKZ12042.1]; HU175_18945 (LysM) [QKZ14589.1]; HU175_16830 [QKZ14201.1]
CBM50+CBM50 (1): HU175_07740 [QKZ15694.1]
CBM67+GH78 (2): HU175_08690 [QKZ12707.1]; HU175_17690 [QKZ15800.1]
CBM108 (1): HU175_11160 [QKZ13162.1]
CBMnc+GH78 (1): HU175_01225 [QKZ11329.1]

The entry described above is Spirosoma sp. KUDC1026.